Pyridoxal 5'-phosphate salvage pathway

Organism: Cicer arietinum
Source: Plant Reactome R-CAR-1119534; GO: pyridoxal 5'-phosphate salvage (GO:0009443)

Inferred computationally, by protein orthology, from the curated rice pathway; names of forms and residue numbers follow that pathway's proteins.

Part of: Cofactor biosyntheses

Steps, following the curated links (steps without a link are placed after those that make their inputs):

Step 1: ATP+pyridoxamine->ADP+pyridoxamine 5'-phosphate
ATP + PXA -> PXAP + ADP
Compartment: cytosol
Catalysed by: Ca_16133, pyridoxal kinase activity (EC 2.7.1.35)
Where:
  PXA = pyridoxamine
  PXAP = pyridoxamine 5'-phosphate
Next: step 2

Step 2: Pyridoxamine-phosphate oxidase
PXAP + H2O + O2 -> H2O2 + NH3 + PXLP
Compartment: cytosol
Catalysed by: pyridoxal 5'-phosphate synthase, pyridoxamine phosphate oxidase activity (EC 1.4.3.5)
Where:
  PXLP = pyridoxal 5'-phosphate(2-)
  pyridoxal 5'-phosphate synthase = any of Ca_17628, Ca_17526, Ca_01508

Step 3: pyridoxal 5'-phosphate synthase
PDXP + O2 -> H2O2 + PXLP
Compartment: cytosol
Catalysed by: pyridoxal 5'-phosphate synthase, pyridoxamine phosphate oxidase activity (EC 1.4.3.5)
Where:
  PDXP = pyridoxine 5'-phosphate

Step 4: Pyridoxal kinase
ATP + PXL -> ADP + PXLP
Compartment: cytosol
Catalysed by: Ca_16133, pyridoxal kinase activity (EC 2.7.1.35)
Where:
  PXL = pyridoxal

Members (4): Ca_01508, Ca_16133, Ca_17526, Ca_17628